One subsystem of Chaetoceros_gracilis (zimmermann-kogadeeva-group/Practical_Metabolic_modelling), a genome-scale metabolic model of Chaetoceros neogracilis: 4 reactions and 3 genes.
The model file names no subsystems; reactions are grouped by the subsystem or pathway that their identifiers have in BiGG, VMH, KEGG or MetaCyc, so a group may be only a fragment of its pathway.

- L-Cystathionine + H2O -> L-Homocysteine + NH4+ + Pyruvate in the cytosol. cystathionine beta-lyase (EC 4.4.1.8), encoded by g7944_t1.
- Hydrogen sulfide + H+ + L Serine -> L-Cysteine + H2O in the cytosol. L-serine hydro-lyase (adding hydrogen sulfide, L-cysteine-forming), encoded by g9676_t1.
- 1-Aminocyclopropane-1-carboxylate + L-Ascorbate + Oxygen -> CO2 + Cyanide ion + Dehydroascorbate + Ethylene + 2 H2O in the cytosol. Aminocyclopropanecarboxylate oxidase, encoded by g11150_t1.
- Cyanide ion + Mercaptopyruvate -> Pyruvate + Thiocyanate in the cytosol. 3-mercaptopyruvate sulfurtransferase (EC 2.8.1.2), no gene assigned.

Subsystem: Amino acid metabolism: Cysteine and Methionine metabolism